Organism: Zea mays Ms71
Source: MaizeGDB_E2P2_Ms71 E2P2 pathway table (computationally predicted pathway/genome database)

Reactions in order:
1. a 3-oxotetradecanoyl-[acp] + H2O => 3-oxo-myristate + a soluble [acyl-carrier protein] + H+ (EC 3.1.2.-)
   no enzyme is linked to this step in the database
2. 3-oxo-myristate + H+ => 2-tridecanone + CO2 (EC 4.1.1.56)
   enzyme: 3-oxolaurate decarboxylase, encoded by Zm00035ab146510, Zm00035ab146560
3. a 3-oxohexadecanoyl-[acp] + H2O => 3-oxo-palmitate + a soluble [acyl-carrier protein] + H+ (EC 3.1.2.-)
   no enzyme is linked to this step in the database
4. 3-oxo-palmitate + H+ => 2-pentadecanone + CO2 (EC 4.1.1.56)
   no enzyme is linked to this step in the database
5. a 3-oxododecanoyl-[acp] + H2O => 3-oxo-dodecanoate + a soluble [acyl-carrier protein] + H+ (EC 3.1.2.-)
   no enzyme is linked to this step in the database
6. 3-oxo-dodecanoate + H+ => CO2 + 2-undecanone (EC 4.1.1.56)
   no enzyme is linked to this step in the database

Genes (2): Zm00035ab146510, Zm00035ab146560

This is the pathway 2-methylketone biosynthesis

Identifier: PWY-6585
Synonyms: methyl ketone biosynthesis
Pathway class: Metabolic Clusters; Plant Hormone Biosynthesis; Toxin Biosynthesis
Expected taxonomic range: Solanum
Expected taxonomic range: Solanum
References: PMID 20605911, 19801397, 15772286, 10737735

Summary (from the reference record of this pathway):
Plants have complex adaptations systems to cope with the environment and with respect to attacks by insects, they sometimes produce toxins that can repel or damage the insect organs on contact or after ingestion. Specialized plant morphological structures are sometimes the source where these toxins are produced and localized. Methylketones are one such group of insect repelling compounds produced in plants, they are often found located in trichomes [PMID 19801397]. The presence of methylketones (C7- C15) provides plants with protection against pests, the biochemical pathways underlying the production of these useful toxins have been studied in tomato plants [PMID 15772286]. Lycopersicon hirsutum glabratum accumulates methyl ketones in its glandular trichomes, these toxins cause mortality to insect pests such as the spider mites. Methyl ketones (MK) are found in differential amounts in wild and cultivated tomato species and therefore the subject of breeding experiments to isolate the respective genes and improve the defense mechanism in the cultivated varieties. Genetic engineering of these genes helps in preventing loss due to insect attacks on the cultivated crop varieties [PMID 10737735]. Towards this, interspecific populations derived from crosses of wild and cultivated tomato species were used and experiments were carried out to analyze the morphological basis for accumulation of MK's in certain types of trichomes as well as to study the chemical composition of the methylketones. The wild species had larger numbers of Type IV glandular trichomes on the leaf surfaces into which the methylketones accumulated. The cultivated species had fewer such trichomes and almost no accumulation of MK's of chain length C7 -C15 occurred. Some of the enzymes responsible for methylketone biosynthesis have been isolated and characterized molecularly. Genetic studies on two of the key enzymes (MKS1 and MKS2) have shown that MKS2 contributes to increased accumulation of methyketones and this is due to MKS2's epistatic relationship to MKS1 [PMID 19801397].
